Organism: Zea mays

Ligands in cell-cell communication lists:
1. A0A1D6MDV5: listed by PlantPhoneDB; from orthologs
2. B4G126: listed by PlantPhoneDB; from orthologs
3. B6UB57: listed by PlantPhoneDB; from orthologs

Receptor: A0A3L6FDC4